MapMan bin: Chromatin organisation > post-translational histone modification > histone deacetylation > HD1 histone deacetylase family > class-I histone deacetylase activities > SNL-HDA19 histone deacetylase complex
Species: Triticum aestivum
Database: MapMan bin assignment (PLAZA 5.0)
Identifier: 12.3.2.1.1.2
Parent bin: Chromatin organisation > post-translational histone modification > histone deacetylation > HD1 histone deacetylase family > class-I histone deacetylase activities
Child terms with annotated genes: Chromatin organisation > post-translational histone modification > histone deacetylation > HD1 histone deacetylase family > class-I histone deacetylase activities > SNL-HDA19 histone deacetylase complex > deacetylase component HDA19 (9); Chromatin organisation > post-translational histone modification > histone deacetylation > HD1 histone deacetylase family > class-I histone deacetylase activities > SNL-HDA19 histone deacetylase complex > key scaffold component SNL (5); Chromatin organisation > post-translational histone modification > histone deacetylation > HD1 histone deacetylase family > class-I histone deacetylase activities > SNL-HDA19 histone deacetylase complex > associated component SAP18 (2); Chromatin organisation > post-translational histone modification > histone deacetylation > HD1 histone deacetylase family > class-I histone deacetylase activities > SNL-HDA19 histone deacetylase complex > associated component SAP30 (3); Chromatin organisation > post-translational histone modification > histone deacetylation > HD1 histone deacetylase family > class-I histone deacetylase activities > SNL-HDA19 histone deacetylase complex > associated component HDC1/Rxt3 (3)

Chromatin organisation > post-translational histone modification > histone deacetylation > HD1 histone deacetylase family > class-I histone deacetylase activities > SNL-HDA19 histone deacetylase complex > deacetylase component HDA19 (9):
LOC780688, LOC123127307, LOC123144362, LOC123169305, LOC543173, LOC123156061, LOC123136940, LOC123148078, LOC123136961

Chromatin organisation > post-translational histone modification > histone deacetylation > HD1 histone deacetylase family > class-I histone deacetylase activities > SNL-HDA19 histone deacetylase complex > key scaffold component SNL (5):
LOC123184001, LOC123179759, LOC123068176, LOC123076722, LOC123102436

Chromatin organisation > post-translational histone modification > histone deacetylation > HD1 histone deacetylase family > class-I histone deacetylase activities > SNL-HDA19 histone deacetylase complex > associated component SAP18 (2):
LOC123131883, LOC123135857

Chromatin organisation > post-translational histone modification > histone deacetylation > HD1 histone deacetylase family > class-I histone deacetylase activities > SNL-HDA19 histone deacetylase complex > associated component SAP30 (3):
LOC123186877, LOC123043015, LOC123050918

Chromatin organisation > post-translational histone modification > histone deacetylation > HD1 histone deacetylase family > class-I histone deacetylase activities > SNL-HDA19 histone deacetylase complex > associated component HDC1/Rxt3 (3):
LOC123060520 LOC123069086 LOC123077599
